EMBL GEMs Thalassospira mesophila JCM 18969: Alanine and Aspartate Metabolism
Organism: Thalassospira mesophila JCM 18969
7 reactions and 12 genes.
The model file names no subsystems; reactions are grouped by the subsystem or pathway that their identifiers have in BiGG, VMH, KEGG or MetaCyc, so a group may be only a fragment of its pathway.

- L-Alanine ⇌ D-Alanine in the cytosol. Alanine racemase (EC 5.1.1.1), encoded by WP_085583981.1.
- D-Alanine + FAD + H2O → FADH2 + Ammonium + Pyruvate in the cytosol. D-Amino acid dehydrogenase (EC 1.4.99.1), encoded by WP_085583363.1.
- 2-Oxoglutarate + L-Alanine ⇌ L-Glutamate + Pyruvate in the cytosol. L-alanine transaminase (EC 2.6.1.2), encoded by WP_085581585.1 or WP_085585938.1.
- 2-Oxoglutarate + L-Aspartate ⇌ L-Glutamate + Oxaloacetate in the cytosol. Aspartate transaminase (EC 2.6.1.1), encoded by WP_085580385.1 or WP_085582369.1 or WP_085582706.1 or WP_085584112.1 or WP_085584298.1.
- L-Asparagine + H2O → L-Aspartate + Ammonium in the cytosol. L-asparaginase (EC 3.5.1.38), encoded by WP_085579482.1.
- L-Aspartate + ATP + L-Glutamine + H2O → AMP + L-Asparagine + L-Glutamate + H+ + Diphosphate in the cytosol. Asparagine synthase (glutamine-hydrolysing) (EC 6.3.5.4), encoded by WP_085585850.1.
- L-Aspartate + H2O + O2 → Hydrogen peroxide + Ammonium + Oxaloacetate in the cytosol. L-aspartate oxidase (EC 1.4.3.2), encoded by WP_085580221.1.

Genes: WP_085583981.1, WP_085581585.1, WP_085585938.1, WP_085579482.1, WP_085585850.1, WP_085580221.1, WP_085580385.1, WP_085582369.1, WP_085582706.1, WP_085584112.1, WP_085584298.1, WP_085583363.1